# LOC_Os01g74540 targets (part 2 of 2)

Organism: Oryza sativa Japonica Group
Source: PlantRegMap

Genes with the motif in their promoter, continued:
LOC_Os06g29410, LOC_Os06g29600, LOC_Os06g29620, LOC_Os06g29940, LOC_Os06g30120, LOC_Os06g30370, LOC_Os06g30860, LOC_Os06g30880, LOC_Os06g31280, LOC_Os06g31370, LOC_Os06g31810, LOC_Os06g32490, LOC_Os06g33480, LOC_Os06g33490, LOC_Os06g33640, LOC_Os06g33690, LOC_Os06g33750, LOC_Os06g34210, LOC_Os06g34430, LOC_Os06g34670, LOC_Os06g34860, LOC_Os06g34880, LOC_Os06g34960, LOC_Os06g35400, LOC_Os06g35610,
LOC_Os06g36010, LOC_Os06g36250, LOC_Os06g36440, LOC_Os06g36520, LOC_Os06g36620, LOC_Os06g37020, LOC_Os06g37180, LOC_Os06g37500, LOC_Os06g37620, LOC_Os06g37800, LOC_Os06g38170, LOC_Os06g38880, LOC_Os06g39240, LOC_Os06g39470, LOC_Os06g40700, LOC_Os06g40950, LOC_Os06g40960, LOC_Os06g41150, LOC_Os06g41200, LOC_Os06g41450, LOC_Os06g41460, LOC_Os06g41740, LOC_Os06g42120, LOC_Os06g42370, LOC_Os06g42620,
LOC_Os06g42640, LOC_Os06g42650, LOC_Os06g42730, LOC_Os06g43620, LOC_Os06g44090, LOC_Os06g44100, LOC_Os06g44930, LOC_Os06g44970, LOC_Os06g45440, LOC_Os06g45450, LOC_Os06g45890, LOC_Os06g46060, LOC_Os06g47150, LOC_Os06g47260, LOC_Os06g47420, LOC_Os06g47620, LOC_Os06g47670, LOC_Os06g47680, LOC_Os06g47810, LOC_Os06g48640, LOC_Os06g48740, LOC_Os06g48760, LOC_Os06g48850, LOC_Os06g49430, LOC_Os06g49580,
LOC_Os06g49600, LOC_Os06g49650, LOC_Os06g50715, LOC_Os06g51160, LOC_Os06g51210, LOC_Os06g51370, LOC_Os06g51530, LOC_Os07g01090, LOC_Os07g01230, LOC_Os07g01400, LOC_Os07g01560, LOC_Os07g01860, LOC_Os07g01910, LOC_Os07g02540, LOC_Os07g03030, LOC_Os07g03250, LOC_Os07g03620, LOC_Os07g03680, LOC_Os07g03730, LOC_Os07g03970, LOC_Os07g03990, LOC_Os07g04010, LOC_Os07g04330, LOC_Os07g04660, LOC_Os07g04720,
LOC_Os07g05010, LOC_Os07g05220, LOC_Os07g05830, LOC_Os07g05840, LOC_Os07g06220, LOC_Os07g06335, LOC_Os07g07030, LOC_Os07g07040, LOC_Os07g07640, LOC_Os07g07670, LOC_Os07g07719, LOC_Os07g07870, LOC_Os07g09460, LOC_Os07g09530, LOC_Os07g09620, LOC_Os07g09630, LOC_Os07g10180, LOC_Os07g10320, LOC_Os07g10570, LOC_Os07g10590, LOC_Os07g10650, LOC_Os07g11100, LOC_Os07g11780, LOC_Os07g11800, LOC_Os07g12020,
LOC_Os07g12200, LOC_Os07g12470, LOC_Os07g13260, LOC_Os07g14020, LOC_Os07g14290, LOC_Os07g14850, LOC_Os07g14870, LOC_Os07g14960, LOC_Os07g14970, LOC_Os07g15240, LOC_Os07g15920, LOC_Os07g16100, LOC_Os07g16980, LOC_Os07g17120, LOC_Os07g17780, LOC_Os07g18590, LOC_Os07g18780, LOC_Os07g19090, LOC_Os07g19230, LOC_Os07g19540, LOC_Os07g20300, LOC_Os07g20370, LOC_Os07g22050, LOC_Os07g22090, LOC_Os07g22190,
LOC_Os07g23280, LOC_Os07g23640, LOC_Os07g23710, LOC_Os07g23720, LOC_Os07g23730, LOC_Os07g23850, LOC_Os07g24390, LOC_Os07g24460, LOC_Os07g24498, LOC_Os07g24540, LOC_Os07g24578, LOC_Os07g24760, LOC_Os07g24830, LOC_Os07g24940, LOC_Os07g25050, LOC_Os07g25060, LOC_Os07g25240, LOC_Os07g25260, LOC_Os07g25320, LOC_Os07g25680, LOC_Os07g25970, LOC_Os07g26020, LOC_Os07g26860, LOC_Os07g27850, LOC_Os07g28380,
LOC_Os07g28740, LOC_Os07g29500, LOC_Os07g29700, LOC_Os07g29730, LOC_Os07g29770, LOC_Os07g30530, LOC_Os07g30810, LOC_Os07g31250, LOC_Os07g31500, LOC_Os07g31590, LOC_Os07g31800, LOC_Os07g32140, LOC_Os07g32550, LOC_Os07g32750, LOC_Os07g32940, LOC_Os07g33320, LOC_Os07g34040, LOC_Os07g34360, LOC_Os07g34550, LOC_Os07g34680, LOC_Os07g35250, LOC_Os07g36200, LOC_Os07g36270, LOC_Os07g36310, LOC_Os07g36700,
LOC_Os07g36720, LOC_Os07g37070, LOC_Os07g37540, LOC_Os07g37830, LOC_Os07g38100, LOC_Os07g38664, LOC_Os07g39090, LOC_Os07g39110, LOC_Os07g39340, LOC_Os07g39470, LOC_Os07g39670, LOC_Os07g39690, LOC_Os07g39710, LOC_Os07g40100, LOC_Os07g40130, LOC_Os07g40404, LOC_Os07g40670, LOC_Os07g40740, LOC_Os07g41140, LOC_Os07g41220, LOC_Os07g41410, LOC_Os07g41850, LOC_Os07g42520, LOC_Os07g43770, LOC_Os07g43870,
LOC_Os07g44470, LOC_Os07g44860, LOC_Os07g45290, LOC_Os07g45700, LOC_Os07g45800, LOC_Os07g45820, LOC_Os07g45960, LOC_Os07g46000, LOC_Os07g46070, LOC_Os07g46150, LOC_Os07g46370, LOC_Os07g47050, LOC_Os07g47140, LOC_Os07g47240, LOC_Os07g47480, LOC_Os07g47520, LOC_Os07g48200, LOC_Os07g48480, LOC_Os08g01010, LOC_Os08g01310, LOC_Os08g01400, LOC_Os08g01470, LOC_Os08g01500, LOC_Os08g01794, LOC_Os08g01820,
LOC_Os08g02110, LOC_Os08g02210, LOC_Os08g02280, LOC_Os08g03180, LOC_Os08g03350, LOC_Os08g03600, LOC_Os08g03610, LOC_Os08g04310, LOC_Os08g04330, LOC_Os08g04440, LOC_Os08g04910, LOC_Os08g05030, LOC_Os08g05150, LOC_Os08g05240, LOC_Os08g05290, LOC_Os08g05400, LOC_Os08g05420, LOC_Os08g05780, LOC_Os08g05830, LOC_Os08g05970, LOC_Os08g05980, LOC_Os08g06100, LOC_Os08g06300, LOC_Os08g06320, LOC_Os08g06474,
LOC_Os08g06850, LOC_Os08g06860, LOC_Os08g07010, LOC_Os08g07320, LOC_Os08g07390, LOC_Os08g07810, LOC_Os08g08120, LOC_Os08g08390, LOC_Os08g08430, LOC_Os08g08540, LOC_Os08g08610, LOC_Os08g08620, LOC_Os08g09880, LOC_Os08g10000, LOC_Os08g10070, LOC_Os08g10090, LOC_Os08g10100, LOC_Os08g10190, LOC_Os08g10300, LOC_Os08g10340, LOC_Os08g10390, LOC_Os08g10950, LOC_Os08g12240, LOC_Os08g13040, LOC_Os08g13130,
LOC_Os08g13160, LOC_Os08g13270, LOC_Os08g13330, LOC_Os08g13340, LOC_Os08g13469, LOC_Os08g13590, LOC_Os08g13980, LOC_Os08g14340, LOC_Os08g14360, LOC_Os08g14364, LOC_Os08g14400, LOC_Os08g14640, LOC_Os08g14690, LOC_Os08g15190, LOC_Os08g15450, LOC_Os08g15500, LOC_Os08g15750, LOC_Os08g16310, LOC_Os08g16430, LOC_Os08g16620, LOC_Os08g16660, LOC_Os08g16670, LOC_Os08g16914, LOC_Os08g16990, LOC_Os08g17030,
LOC_Os08g17040, LOC_Os08g17090, LOC_Os08g17230, LOC_Os08g17410, LOC_Os08g17640, LOC_Os08g17690, LOC_Os08g18170, LOC_Os08g18870, LOC_Os08g19620, LOC_Os08g19810, LOC_Os08g20150, LOC_Os08g20885, LOC_Os08g21080, LOC_Os08g21410, LOC_Os08g21520, LOC_Os08g21780, LOC_Os08g22024, LOC_Os08g22354, LOC_Os08g22590, LOC_Os08g22750, LOC_Os08g22810, LOC_Os08g22900, LOC_Os08g22910, LOC_Os08g23290, LOC_Os08g23360,
LOC_Os08g24000, LOC_Os08g24710, LOC_Os08g24830, LOC_Os08g25210, LOC_Os08g25420, LOC_Os08g25500, LOC_Os08g26090, LOC_Os08g26610, LOC_Os08g26720, LOC_Os08g26730, LOC_Os08g26950, LOC_Os08g27420, LOC_Os08g27490, LOC_Os08g27780, LOC_Os08g27910, LOC_Os08g28060, LOC_Os08g28160, LOC_Os08g29150, LOC_Os08g30850, LOC_Os08g30870, LOC_Os08g30950, LOC_Os08g31080, LOC_Os08g31360, LOC_Os08g31620, LOC_Os08g31870,
LOC_Os08g31950, LOC_Os08g32830, LOC_Os08g32910, LOC_Os08g33230, LOC_Os08g33430, LOC_Os08g33740, LOC_Os08g33750, LOC_Os08g33980, LOC_Os08g35090, LOC_Os08g35110, LOC_Os08g35150, LOC_Os08g35250, LOC_Os08g35740, LOC_Os08g36280, LOC_Os08g36790, LOC_Os08g37070, LOC_Os08g38080, LOC_Os08g38350, LOC_Os08g39040, LOC_Os08g40620, LOC_Os08g41030, LOC_Os08g41290, LOC_Os08g41520, LOC_Os08g41540, LOC_Os08g42150,
LOC_Os08g42230, LOC_Os08g42420, LOC_Os08g42800, LOC_Os08g43150, LOC_Os08g43200, LOC_Os08g43210, LOC_Os08g43680, LOC_Os08g43815, LOC_Os08g44370, LOC_Os08g44850, LOC_Os08g44860, LOC_Os08g44970, LOC_Os08g45090, LOC_Os08g45190, LOC_Os09g02010, LOC_Os09g02510, LOC_Os09g02580, LOC_Os09g02680, LOC_Os09g02790, LOC_Os09g02980, LOC_Os09g03040, LOC_Os09g03400, LOC_Os09g03900, LOC_Os09g06130, LOC_Os09g06150,
LOC_Os09g06350, LOC_Os09g06770, LOC_Os09g06830, LOC_Os09g07030, LOC_Os09g07060, LOC_Os09g07080, LOC_Os09g07110, LOC_Os09g07260, LOC_Os09g07280, LOC_Os09g08060, LOC_Os09g08170, LOC_Os09g08490, LOC_Os09g08810, LOC_Os09g09070, LOC_Os09g09170, LOC_Os09g09550, LOC_Os09g09600, LOC_Os09g09810, LOC_Os09g09850, LOC_Os09g10270, LOC_Os09g10600, LOC_Os09g10610, LOC_Os09g10680, LOC_Os09g10700, LOC_Os09g10850,
LOC_Os09g10890, LOC_Os09g12490, LOC_Os09g12520, LOC_Os09g12800, LOC_Os09g12860, LOC_Os09g13020, LOC_Os09g14660, LOC_Os09g14900, LOC_Os09g15365, LOC_Os09g15510, LOC_Os09g15520, LOC_Os09g16120, LOC_Os09g16170, LOC_Os09g16330, LOC_Os09g16630, LOC_Os09g16820, LOC_Os09g17140, LOC_Os09g17490, LOC_Os09g17880, LOC_Os09g18080, LOC_Os09g18390, LOC_Os09g18520, LOC_Os09g19720, LOC_Os09g20710, LOC_Os09g21000,
LOC_Os09g21230, LOC_Os09g21420, LOC_Os09g21550, LOC_Os09g21770, LOC_Os09g22130, LOC_Os09g23440, LOC_Os09g23670, LOC_Os09g24480, LOC_Os09g24580, LOC_Os09g24610, LOC_Os09g25390, LOC_Os09g25540, LOC_Os09g26080, LOC_Os09g26370, LOC_Os09g26380, LOC_Os09g26440, LOC_Os09g26460, LOC_Os09g26500, LOC_Os09g26750, LOC_Os09g27220, LOC_Os09g27300, LOC_Os09g27420, LOC_Os09g27490, LOC_Os09g27960, LOC_Os09g28550,
LOC_Os09g29200, LOC_Os09g30310, LOC_Os09g30380, LOC_Os09g30418, LOC_Os09g30438, LOC_Os09g31170, LOC_Os09g31390, LOC_Os09g31498, LOC_Os09g32640, LOC_Os09g32870, LOC_Os09g34170, LOC_Os09g34200, LOC_Os09g34214, LOC_Os09g35660, LOC_Os09g36050, LOC_Os09g36244, LOC_Os09g36550, LOC_Os09g36820, LOC_Os09g36970, LOC_Os09g37250, LOC_Os09g37880, LOC_Os09g38120, LOC_Os09g38850, LOC_Os09g39060, LOC_Os09g39462,
LOC_Os09g39690, LOC_Os09g39710, LOC_Os09g39850, LOC_Os09g39950, LOC_Os10g01008, LOC_Os10g01300, LOC_Os10g01570, LOC_Os10g01640, LOC_Os10g01780, LOC_Os10g01850, LOC_Os10g01950, LOC_Os10g02284, LOC_Os10g02760, LOC_Os10g03310, LOC_Os10g03480, LOC_Os10g04600, LOC_Os10g04770, LOC_Os10g05300, LOC_Os10g06420, LOC_Os10g06760, LOC_Os10g07010, LOC_Os10g07602, LOC_Os10g07604, LOC_Os10g07626, LOC_Os10g07970,
LOC_Os10g08460, LOC_Os10g08950, LOC_Os10g09250, LOC_Os10g09320, LOC_Os10g09510, LOC_Os10g09670, LOC_Os10g09940, LOC_Os10g10350, LOC_Os10g10400, LOC_Os10g12140, LOC_Os10g12190, LOC_Os10g12450, LOC_Os10g12750, LOC_Os10g13340, LOC_Os10g13410, LOC_Os10g13694, LOC_Os10g13790, LOC_Os10g14050, LOC_Os10g14250, LOC_Os10g15200, LOC_Os10g16810, LOC_Os10g16920, LOC_Os10g17150, LOC_Os10g17320, LOC_Os10g17470,
LOC_Os10g17910, LOC_Os10g18170, LOC_Os10g18234, LOC_Os10g18490, LOC_Os10g18520, LOC_Os10g18590, LOC_Os10g19000, LOC_Os10g19890, LOC_Os10g20350, LOC_Os10g20820, LOC_Os10g20940, LOC_Os10g21060, LOC_Os10g21550, LOC_Os10g21670, LOC_Os10g21860, LOC_Os10g21920, LOC_Os10g22070, LOC_Os10g22150, LOC_Os10g22250, LOC_Os10g22484, LOC_Os10g22840, LOC_Os10g23130, LOC_Os10g23140, LOC_Os10g23180, LOC_Os10g23270,
LOC_Os10g23990, LOC_Os10g24420, LOC_Os10g24430, LOC_Os10g24660, LOC_Os10g24750, LOC_Os10g25120, LOC_Os10g26270, LOC_Os10g26470, LOC_Os10g26600, LOC_Os10g27350, LOC_Os10g28200, LOC_Os10g28420, LOC_Os10g28450, LOC_Os10g28640, LOC_Os10g30380, LOC_Os10g30390, LOC_Os10g31250, LOC_Os10g31460, LOC_Os10g31580, LOC_Os10g31610, LOC_Os10g31640, LOC_Os10g32580, LOC_Os10g33050, LOC_Os10g33210, LOC_Os10g33260,
LOC_Os10g33270, LOC_Os10g33360, LOC_Os10g33774, LOC_Os10g34290, LOC_Os10g34614, LOC_Os10g34890, LOC_Os10g34980, LOC_Os10g35040, LOC_Os10g35560, LOC_Os10g35940, LOC_Os10g36390, LOC_Os10g37230, LOC_Os10g37720, LOC_Os10g37760, LOC_Os10g38370, LOC_Os10g39320, LOC_Os10g39340, LOC_Os10g39590, LOC_Os10g39770, LOC_Os10g40270, LOC_Os10g40804, LOC_Os10g41850, LOC_Os10g42900, LOC_Os10g43060, LOC_Os11g01330,
LOC_Os11g01410, LOC_Os11g01540, LOC_Os11g01790, LOC_Os11g01875, LOC_Os11g02240, LOC_Os11g03540, LOC_Os11g04160, LOC_Os11g04480, LOC_Os11g04620, LOC_Os11g05190, LOC_Os11g05830, LOC_Os11g06180, LOC_Os11g06360, LOC_Os11g06500, LOC_Os11g06570, LOC_Os11g06580, LOC_Os11g06870, LOC_Os11g07010, LOC_Os11g07240, LOC_Os11g07620, LOC_Os11g07910, LOC_Os11g08630, LOC_Os11g08810, LOC_Os11g09010, LOC_Os11g09550,
LOC_Os11g10010, LOC_Os11g10100, LOC_Os11g11420, LOC_Os11g11540, LOC_Os11g11870, LOC_Os11g12550, LOC_Os11g14040, LOC_Os11g14410, LOC_Os11g14570, LOC_Os11g14580, LOC_Os11g14780, LOC_Os11g14790, LOC_Os11g14810, LOC_Os11g14930, LOC_Os11g15170, LOC_Os11g15390, LOC_Os11g15500, LOC_Os11g15590, LOC_Os11g15600, LOC_Os11g16850, LOC_Os11g16950, LOC_Os11g17430, LOC_Os11g17640, LOC_Os11g17670, LOC_Os11g18140,
LOC_Os11g18710, LOC_Os11g19270, LOC_Os11g19540, LOC_Os11g19640, LOC_Os11g20140, LOC_Os11g21930, LOC_Os11g22010, LOC_Os11g22590, LOC_Os11g22730, LOC_Os11g22770, LOC_Os11g23210, LOC_Os11g24170, LOC_Os11g24320, LOC_Os11g24420, LOC_Os11g26340, LOC_Os11g26350, LOC_Os11g26830, LOC_Os11g26990, LOC_Os11g27100, LOC_Os11g27110, LOC_Os11g27120, LOC_Os11g27240, LOC_Os11g27590, LOC_Os11g27900, LOC_Os11g27910,
LOC_Os11g28060, LOC_Os11g28080, LOC_Os11g28310, LOC_Os11g28330, LOC_Os11g28670, LOC_Os11g28800, LOC_Os11g29420, LOC_Os11g29440, LOC_Os11g29610, LOC_Os11g29630, LOC_Os11g29870, LOC_Os11g29910, LOC_Os11g30460, LOC_Os11g31210, LOC_Os11g32040, LOC_Os11g32770, LOC_Os11g32900, LOC_Os11g32960, LOC_Os11g33938, LOC_Os11g34270, LOC_Os11g34310, LOC_Os11g35170, LOC_Os11g35550, LOC_Os11g35830, LOC_Os11g35840,
LOC_Os11g36520, LOC_Os11g36820, LOC_Os11g36920, LOC_Os11g36970, LOC_Os11g37050, LOC_Os11g37960, LOC_Os11g38370, LOC_Os11g38450, LOC_Os11g38520, LOC_Os11g38530, LOC_Os11g38640, LOC_Os11g38680, LOC_Os11g38765, LOC_Os11g38910, LOC_Os11g38930, LOC_Os11g39300, LOC_Os11g39450, LOC_Os11g39470, LOC_Os11g39680, LOC_Os11g39960, LOC_Os11g40320, LOC_Os11g40390, LOC_Os11g40520, LOC_Os11g40564, LOC_Os11g40770,
LOC_Os11g41770, LOC_Os11g41960, LOC_Os11g42310, LOC_Os11g42420, LOC_Os11g43140, LOC_Os11g43260, LOC_Os11g43390, LOC_Os11g43580, LOC_Os11g44260, LOC_Os11g44340, LOC_Os11g44430, LOC_Os11g44460, LOC_Os11g44640, LOC_Os11g44780, LOC_Os11g44790, LOC_Os11g44800, LOC_Os11g44810, LOC_Os11g45070, LOC_Os11g45150, LOC_Os11g45320, LOC_Os11g45880, LOC_Os11g46050, LOC_Os11g47440, LOC_Os11g47730, LOC_Os11g47790,
LOC_Os11g48020, LOC_Os12g01380, LOC_Os12g01420, LOC_Os12g01470, LOC_Os12g01530, LOC_Os12g01540, LOC_Os12g01750, LOC_Os12g02200, LOC_Os12g02830, LOC_Os12g03240, LOC_Os12g03290, LOC_Os12g03800, LOC_Os12g04000, LOC_Os12g04020, LOC_Os12g04070, LOC_Os12g04870, LOC_Os12g05130, LOC_Os12g05160, LOC_Os12g05394, LOC_Os12g05540, LOC_Os12g05930, LOC_Os12g06080, LOC_Os12g06110, LOC_Os12g06550, LOC_Os12g06790,
LOC_Os12g07000, LOC_Os12g07490, LOC_Os12g07610, LOC_Os12g08750, LOC_Os12g08860, LOC_Os12g08880, LOC_Os12g08940, LOC_Os12g09030, LOC_Os12g09150, LOC_Os12g09164, LOC_Os12g09180, LOC_Os12g09330, LOC_Os12g09450, LOC_Os12g09600, LOC_Os12g10390, LOC_Os12g10690, LOC_Os12g10750, LOC_Os12g11180, LOC_Os12g11230, LOC_Os12g11580, LOC_Os12g11610, LOC_Os12g11680, LOC_Os12g11840, LOC_Os12g11970, LOC_Os12g12260,
LOC_Os12g12440, LOC_Os12g12460, LOC_Os12g12570, LOC_Os12g12840, LOC_Os12g13250, LOC_Os12g13540, LOC_Os12g14520, LOC_Os12g14530, LOC_Os12g14680, LOC_Os12g16340, LOC_Os12g16370, LOC_Os12g16410, LOC_Os12g17090, LOC_Os12g17180, LOC_Os12g17260, LOC_Os12g17480, LOC_Os12g17940, LOC_Os12g18150, LOC_Os12g18440, LOC_Os12g18500, LOC_Os12g18700, LOC_Os12g18729, LOC_Os12g19040, LOC_Os12g19110, LOC_Os12g19180,
LOC_Os12g21710, LOC_Os12g21810, LOC_Os12g22220, LOC_Os12g22440, LOC_Os12g22800, LOC_Os12g22820, LOC_Os12g22830, LOC_Os12g23520, LOC_Os12g23550, LOC_Os12g24010, LOC_Os12g24080, LOC_Os12g25670, LOC_Os12g26080, LOC_Os12g26140, LOC_Os12g26320, LOC_Os12g26380, LOC_Os12g26520, LOC_Os12g27030, LOC_Os12g27800, LOC_Os12g28010, LOC_Os12g28510, LOC_Os12g28830, LOC_Os12g29030, LOC_Os12g29430, LOC_Os12g29470,
LOC_Os12g29740, LOC_Os12g29890, LOC_Os12g30750, LOC_Os12g31280, LOC_Os12g31400, LOC_Os12g32030, LOC_Os12g32900, LOC_Os12g33070, LOC_Os12g33120, LOC_Os12g33194, LOC_Os12g33680, LOC_Os12g33840, LOC_Os12g34016, LOC_Os12g34050, LOC_Os12g34056, LOC_Os12g34128, LOC_Os12g34140, LOC_Os12g34430, LOC_Os12g34580, LOC_Os12g34590, LOC_Os12g35340, LOC_Os12g35410, LOC_Os12g35510, LOC_Os12g35530, LOC_Os12g36060,
LOC_Os12g36410, LOC_Os12g36530, LOC_Os12g36750, LOC_Os12g37030, LOC_Os12g37120, LOC_Os12g37140, LOC_Os12g37415, LOC_Os12g37640, LOC_Os12g37680, LOC_Os12g37710, LOC_Os12g37980, LOC_Os12g38340, LOC_Os12g38790, LOC_Os12g38810, LOC_Os12g39020, LOC_Os12g39620, LOC_Os12g39760, LOC_Os12g40390, LOC_Os12g40650, LOC_Os12g41180, LOC_Os12g41300, LOC_Os12g41310, LOC_Os12g41400, LOC_Os12g41470, LOC_Os12g41634,
LOC_Os12g41700, LOC_Os12g41715, LOC_Os12g42540, LOC_Os12g42620, LOC_Os12g42690, LOC_Os12g43050, LOC_Os12g44050, LOC_Os12g44280, NAL1
